2-deoxy-D-ribose 1-phosphate degradation in Caldisalinibacter kiritimatiensis

Class: Carbohydrate degradation. Proteins placed by automatic annotation (unreviewed entries).

Sub-pathway: D-glyceraldehyde 3-phosphate and acetaldehyde from 2-deoxy-alpha-D-ribose 1-phosphate
Step 2 of 2: deoxyribose-phosphate aldolase (EC 4.1.2.4). Genes: deoC (L21TH_0556, R1CG88), deoC (L21TH_2089, R1CMD6)
  2-deoxy-D-ribose 5-phosphate = D-glyceraldehyde 3-phosphate + acetaldehyde [RHEA:12821]
